3-deoxy-D-manno-octulosonate biosynthesis in Aliiglaciecola lipolytica E3

Class: Carbohydrate biosynthesis. Proteins placed by automatic annotation (unreviewed entries).

Sub-pathway: 3-deoxy-D-manno-octulosonate from D-ribulose 5-phosphate
Step 2 of 3: 3-deoxy-8-phosphooctulonate synthase (EC 2.5.1.55). Genes: kdsA (GLIP_0900, K6YA51)
  D-arabinose 5-phosphate + phosphoenolpyruvate + H2O = 3-deoxy-alpha-D-manno-2-octulosonate-8-phosphate + phosphate [RHEA:14053]
